Pentose phosphate pathway - Ehrlichia chaffeensis Liberty
KEGG pathway echl00030
Organism: Ehrlichia chaffeensis Liberty (Prokaryotes > Bacteria > Alphaproteobacteria > Ehrlichia)
Genes are placed on KEGG's reference pathway by orthology. The organism may not use every step.
Class: Metabolism > Carbohydrate metabolism

The pentose phosphate pathway is a process of glucose turnover that produces NADPH as reducing equivalents and pentoses as essential parts of nucleotides. There are two different phases in the pathway. One is irreversible oxidative phase in which glucose-6P is converted to ribulose-5P by oxidative decarboxylation, and NADPH is generated. The other is reversible non-oxidative phase in which phosphorylated sugars are interconverted to generate xylulose-5P, ribulose-5P, and ribose-5P. Phosphoribosyl pyrophosphate (PRPP) formed from ribose-5P is an activated compound used in the biosynthesis of histidine and purine/pyrimidine nucleotides. This pathway map also shows the Entner-Doudoroff pathway where 6-P-gluconate is dehydrated and then cleaved into pyruvate and glyceraldehyde-3P.

[Pentose phosphate pathway, non-oxidative phase, fructose-6P => ribose-5P (module M00007, complete in this genome)]
(1) D-Fructose 6-phosphate + D-Glyceraldehyde 3-phosphate <=> D-Erythrose 4-phosphate + D-Xylulose 5-phosphate (R01067, EC 2.2.1.1). Catalysed by transketolase: tkt (ECHLIB_0662).
(2) D-Erythrose 4-phosphate + D-Fructose 6-phosphate <=> Sedoheptulose 7-phosphate + D-Glyceraldehyde 3-phosphate. Sedoheptulose 7-phosphate + D-Glyceraldehyde 3-phosphate <=> D-Erythrose 4-phosphate + D-Fructose 6-phosphate (R08575, EC 2.2.1.2). Catalysed by transaldolase: ECHLIB_0553.
(3) Sedoheptulose 7-phosphate + D-Glyceraldehyde 3-phosphate <=> D-Ribose 5-phosphate + D-Xylulose 5-phosphate (R01641, EC 2.2.1.1). Catalysed by transketolase: tkt.
(4) D-Xylulose 5-phosphate <=> D-Ribulose 5-phosphate. D-Ribulose 5-phosphate <=> D-Xylulose 5-phosphate (R01529, EC 5.1.3.1). Catalysed by ribulose-phosphate 3-epimerase: rpe (ECHLIB_1002).
(5) D-Ribulose 5-phosphate <=> D-Ribose 5-phosphate. D-Ribose 5-phosphate <=> D-Ribulose 5-phosphate (R01056, EC 5.3.1.6). Catalysed by ribose 5-phosphate isomerase B: rpiB (ECHLIB_0496).

[Further reactions]
D-Ribose 5-phosphate <=> 5-Phospho-alpha-D-ribose 1-diphosphate. ATP + D-Ribose 5-phosphate <=> AMP + 5-Phospho-alpha-D-ribose 1-diphosphate (R01049, EC 2.7.6.1). Catalysed by ribose-phosphate pyrophosphokinase: prs (ECHLIB_0138).
D-Fructose 1,6-bisphosphate => D-Fructose 6-phosphate. D-Fructose 1,6-bisphosphate + H2O <=> D-Fructose 6-phosphate + Orthophosphate (R00762, EC 3.1.3.11). Catalysed by fructose-1,6-bisphosphatase II: glpX (ECHLIB_0758).

[Compounds on the reference map, across all species]
Pyruvate; D-Glucose; D-Fructose 6-phosphate; D-Ribose 5-phosphate; D-Glyceraldehyde 3-phosphate; 5-Phospho-alpha-D-ribose 1-diphosphate; D-Ribose; 3-Phospho-D-glycerate; D-Glucono-1,5-lactone; D-Ribulose 5-phosphate; 2-Dehydro-3-deoxy-D-gluconate; beta-D-Glucose; D-Xylulose 5-phosphate; D-Gluconic acid; D-Glycerate; D-Erythrose 4-phosphate; 6-Phospho-D-gluconate; D-Fructose 1,6-bisphosphate; D-Glyceraldehyde; alpha-D-Ribose 1-phosphate; 2-Phospho-D-glycerate; alpha-D-Glucose 6-phosphate; 2-Deoxy-D-ribose 1-phosphate; 2-Deoxy-D-ribose 5-phosphate; D-Ribose 1,5-bisphosphate; beta-D-Glucose 6-phosphate; D-Ribulose 1,5-bisphosphate; 6-Phospho-2-dehydro-D-gluconate; D-Glucono-1,5-lactone 6-phosphate; Deoxyribose; Sedoheptulose; 2-Amino-2-deoxy-D-gluconate; 2-Dehydro-3-deoxy-6-phospho-D-gluconate; Sedoheptulose 7-phosphate; D-arabino-Hex-3-ulose 6-phosphate; 2-Keto-D-gluconic acid; D-Glucosaminate-6-phosphate

[Modules complete in this genome]
PRPP biosynthesis, ribose-5P => PRPP (M00005)
Pentose phosphate pathway, non-oxidative phase, fructose-6P => ribose-5P (M00007)

[Related pathways]
Glycolysis / Gluconeogenesis; Purine metabolism; Pyrimidine metabolism; Glyoxylate and dicarboxylate metabolism; Vitamin B6 metabolism
